A KEGG organism pathway
Organism: Chimaeribacter arupi (Prokaryotes > Bacteria > Enterobacteria > Chimaeribacter)
Derived from the reference map by orthology, which does not show that the pathway is active here.

Reaction sequence 1
(1) Acetyl-[acyl-carrier protein] + Malonyl-[acyl-carrier protein] => Acetoacetyl-[acp]. Acetyl-[acyl-carrier protein] + Malonyl-[acyl-carrier protein] <=> Acetoacetyl-[acp] + CO2 + Acyl-carrier protein (R04355, EC 2.3.1.179, 2.3.1.41). Catalysed by 3-oxoacyl-[acyl-carrier-protein] synthase I: fabB (P0E69_05825); 3-oxoacyl-[acyl-carrier-protein] synthase II: fabF (P0E69_03970), fabF (P0E69_12320), P0E69_20450.
(2) Acetoacetyl-[acp] <=> (3R)-3-Hydroxybutanoyl-[acyl-carrier protein]. (3R)-3-Hydroxybutanoyl-[acyl-carrier protein] + NADP+ <=> Acetoacetyl-[acp] + NADPH + H+ (R04533, EC 1.1.1.100). Catalysed by 3-oxoacyl-[acyl-carrier protein] reductase: fabG (P0E69_12330), P0E69_15455, P0E69_20435, P0E69_22045.
(3) (3R)-3-Hydroxybutanoyl-[acyl-carrier protein] <=> But-2-enoyl-[acyl-carrier protein]. (3R)-3-Hydroxybutanoyl-[acyl-carrier protein] <=> But-2-enoyl-[acyl-carrier protein] + H2O (R04428, EC 4.2.1.59). Catalysed by 3-hydroxyacyl-[acyl-carrier protein] dehydratase / trans-2-decenoyl-[acyl-carrier protein] isomerase: fabA (P0E69_12830); 3-hydroxyacyl-[acyl-carrier-protein] dehydratase: fabZ (P0E69_04325).
(4) But-2-enoyl-[acyl-carrier protein] <=> Butyryl-[acp]. Butyryl-[acp] + NAD+ <=> But-2-enoyl-[acyl-carrier protein] + NADH + H+ (R04429, EC 1.3.1.9). Catalysed by enoyl-[acyl-carrier protein] reductase I: fabI (P0E69_11355). Alternatively: Butyryl-[acp] + NADP+ <=> But-2-enoyl-[acyl-carrier protein] + NADPH + H+ (R04430, EC 1.3.1.10). Catalysed by enoyl-[acyl-carrier protein] reductase I: fabI.
(5) Butyryl-[acp] + Malonyl-[acyl-carrier protein] => 3-Oxohexanoyl-[acp]. Butyryl-[acp] + Malonyl-[acyl-carrier protein] <=> 3-Oxohexanoyl-[acp] + CO2 + Acyl-carrier protein (R04952, EC 2.3.1.179, 2.3.1.41). Catalysed by 3-oxoacyl-[acyl-carrier-protein] synthase I: fabB; 3-oxoacyl-[acyl-carrier-protein] synthase II: fabF, P0E69_20450.
(6) 3-Oxohexanoyl-[acp] <=> (3R)-3-Hydroxyhexanoyl-[acyl-carrier protein]. (3R)-3-Hydroxyhexanoyl-[acyl-carrier protein] + NADP+ <=> 3-Oxohexanoyl-[acp] + NADPH + H+ (R04953, EC 1.1.1.100). Catalysed by 3-oxoacyl-[acyl-carrier protein] reductase: fabG, P0E69_15455, P0E69_20435, P0E69_22045.
(7) (3R)-3-Hydroxyhexanoyl-[acyl-carrier protein] <=> trans-Hex-2-enoyl-[acp]. (3R)-3-Hydroxyhexanoyl-[acyl-carrier protein] <=> trans-Hex-2-enoyl-[acp] + H2O (R04954, EC 4.2.1.59). Catalysed by 3-hydroxyacyl-[acyl-carrier protein] dehydratase / trans-2-decenoyl-[acyl-carrier protein] isomerase: fabA; 3-hydroxyacyl-[acyl-carrier-protein] dehydratase: fabZ.
(8) trans-Hex-2-enoyl-[acp] <=> Hexanoyl-[acp]. Hexanoyl-[acp] + NAD+ <=> trans-Hex-2-enoyl-[acp] + NADH + H+ (R04955, EC 1.3.1.9). Catalysed by enoyl-[acyl-carrier protein] reductase I: fabI. Alternatively: Hexanoyl-[acp] + NADP+ <=> trans-Hex-2-enoyl-[acp] + NADPH + H+ (R04956, EC 1.3.1.10). Catalysed by enoyl-[acyl-carrier protein] reductase I: fabI.
(9) Hexanoyl-[acp] + Malonyl-[acyl-carrier protein] => 3-Oxooctanoyl-[acp]. Hexanoyl-[acp] + Malonyl-[acyl-carrier protein] <=> 3-Oxooctanoyl-[acp] + CO2 + Acyl-carrier protein (R04957, EC 2.3.1.179, 2.3.1.41). Catalysed by 3-oxoacyl-[acyl-carrier-protein] synthase I: fabB; 3-oxoacyl-[acyl-carrier-protein] synthase II: fabF, P0E69_20450.
(10) 3-Oxooctanoyl-[acp] <=> (3R)-3-Hydroxyoctanoyl-[acyl-carrier protein]. (3R)-3-Hydroxyoctanoyl-[acyl-carrier protein] + NADP+ <=> 3-Oxooctanoyl-[acp] + NADPH + H+ (R04536, EC 1.1.1.100). Catalysed by 3-oxoacyl-[acyl-carrier protein] reductase: fabG, P0E69_15455, P0E69_20435, P0E69_22045.
(11) (3R)-3-Hydroxyoctanoyl-[acyl-carrier protein] <=> trans-Oct-2-enoyl-[acp]. (3R)-3-Hydroxyoctanoyl-[acyl-carrier protein] <=> trans-Oct-2-enoyl-[acp] + H2O (R04537, EC 4.2.1.59). Catalysed by 3-hydroxyacyl-[acyl-carrier protein] dehydratase / trans-2-decenoyl-[acyl-carrier protein] isomerase: fabA; 3-hydroxyacyl-[acyl-carrier-protein] dehydratase: fabZ.
(12) trans-Oct-2-enoyl-[acp] <=> Octanoyl-[acp]. Octanoyl-[acp] + NAD+ <=> trans-Oct-2-enoyl-[acp] + NADH + H+ (R04958, EC 1.3.1.9). Catalysed by enoyl-[acyl-carrier protein] reductase I: fabI. Alternatively: Octanoyl-[acp] + NADP+ <=> trans-Oct-2-enoyl-[acp] + NADPH + H+ (R04959, EC 1.3.1.10). Catalysed by enoyl-[acyl-carrier protein] reductase I: fabI.
(13) Octanoyl-[acp] + Malonyl-[acyl-carrier protein] => 3-Oxodecanoyl-[acp]. Octanoyl-[acp] + Malonyl-[acyl-carrier protein] <=> 3-Oxodecanoyl-[acp] + CO2 + Acyl-carrier protein (R04960, EC 2.3.1.179, 2.3.1.41). Catalysed by 3-oxoacyl-[acyl-carrier-protein] synthase I: fabB; 3-oxoacyl-[acyl-carrier-protein] synthase II: fabF, P0E69_20450.
(14) 3-Oxodecanoyl-[acp] <=> (3R)-3-Hydroxydecanoyl-[acyl-carrier protein]. (3R)-3-Hydroxydecanoyl-[acyl-carrier protein] + NADP+ <=> 3-Oxodecanoyl-[acp] + NADPH (R04534, EC 1.1.1.100). Catalysed by 3-oxoacyl-[acyl-carrier protein] reductase: fabG, P0E69_15455, P0E69_20435, P0E69_22045.
(15) (3R)-3-Hydroxydecanoyl-[acyl-carrier protein] <=> trans-Dec-2-enoyl-[acp]. (3R)-3-Hydroxydecanoyl-[acyl-carrier protein] <=> trans-Dec-2-enoyl-[acp] + H2O (R04535, EC 4.2.1.59). Catalysed by 3-hydroxyacyl-[acyl-carrier protein] dehydratase / trans-2-decenoyl-[acyl-carrier protein] isomerase: fabA; 3-hydroxyacyl-[acyl-carrier-protein] dehydratase: fabZ.
(16) trans-Dec-2-enoyl-[acp] <=> Decanoyl-[acp]. Decanoyl-[acp] + NAD+ <=> trans-Dec-2-enoyl-[acp] + NADH + H+ (R04961, EC 1.3.1.9). Catalysed by enoyl-[acyl-carrier protein] reductase I: fabI. Alternatively: Decanoyl-[acp] + NADP+ <=> trans-Dec-2-enoyl-[acp] + NADPH + H+ (R04962, EC 1.3.1.10). Catalysed by enoyl-[acyl-carrier protein] reductase I: fabI.
(17) Decanoyl-[acp] + Malonyl-[acyl-carrier protein] => 3-Oxododecanoyl-[acp]. Decanoyl-[acp] + Malonyl-[acyl-carrier protein] <=> 3-Oxododecanoyl-[acp] + CO2 + Acyl-carrier protein (R04963, EC 2.3.1.179, 2.3.1.41). Catalysed by 3-oxoacyl-[acyl-carrier-protein] synthase I: fabB; 3-oxoacyl-[acyl-carrier-protein] synthase II: fabF, P0E69_20450.
(18) 3-Oxododecanoyl-[acp] <=> (3R)-3-Hydroxydodecanoyl-[acyl-carrier protein]. (3R)-3-Hydroxydodecanoyl-[acyl-carrier protein] + NADP+ <=> 3-Oxododecanoyl-[acp] + NADPH + H+ (R04964, EC 1.1.1.100). Catalysed by 3-oxoacyl-[acyl-carrier protein] reductase: fabG, P0E69_15455, P0E69_20435, P0E69_22045.
(19) (3R)-3-Hydroxydodecanoyl-[acyl-carrier protein] <=> trans-Dodec-2-enoyl-[acp]. (3R)-3-Hydroxydodecanoyl-[acyl-carrier protein] <=> trans-Dodec-2-enoyl-[acp] + H2O (R04965, EC 4.2.1.59). Catalysed by 3-hydroxyacyl-[acyl-carrier protein] dehydratase / trans-2-decenoyl-[acyl-carrier protein] isomerase: fabA; 3-hydroxyacyl-[acyl-carrier-protein] dehydratase: fabZ.
(20) trans-Dodec-2-enoyl-[acp] <=> Dodecanoyl-[acyl-carrier protein]. Dodecanoyl-[acyl-carrier protein] + NAD+ <=> trans-Dodec-2-enoyl-[acp] + NADH + H+ (R04724, EC 1.3.1.9). Catalysed by enoyl-[acyl-carrier protein] reductase I: fabI. Alternatively: Dodecanoyl-[acyl-carrier protein] + NADP+ <=> trans-Dodec-2-enoyl-[acp] + NADPH + H+ (R04725, EC 1.3.1.10). Catalysed by enoyl-[acyl-carrier protein] reductase I: fabI.
(21) Dodecanoyl-[acyl-carrier protein] + Malonyl-[acyl-carrier protein] => 3-Oxotetradecanoyl-[acp]. Dodecanoyl-[acyl-carrier protein] + Malonyl-[acyl-carrier protein] <=> 3-Oxotetradecanoyl-[acp] + CO2 + Acyl-carrier protein (R04726, EC 2.3.1.179, 2.3.1.41). Catalysed by 3-oxoacyl-[acyl-carrier-protein] synthase I: fabB; 3-oxoacyl-[acyl-carrier-protein] synthase II: fabF, P0E69_20450.
(22) 3-Oxotetradecanoyl-[acp] <=> (3R)-3-Hydroxytetradecanoyl-[acyl-carrier protein]. (3R)-3-Hydroxytetradecanoyl-[acyl-carrier protein] + NADP+ <=> 3-Oxotetradecanoyl-[acp] + NADPH + H+ (R04566, EC 1.1.1.100). Catalysed by 3-oxoacyl-[acyl-carrier protein] reductase: fabG, P0E69_15455, P0E69_20435, P0E69_22045.
(23) (3R)-3-Hydroxytetradecanoyl-[acyl-carrier protein] <=> trans-Tetradec-2-enoyl-[acp]. (3R)-3-Hydroxytetradecanoyl-[acyl-carrier protein] <=> trans-Tetradec-2-enoyl-[acp] + H2O (R04568, EC 4.2.1.59). Catalysed by 3-hydroxyacyl-[acyl-carrier protein] dehydratase / trans-2-decenoyl-[acyl-carrier protein] isomerase: fabA; 3-hydroxyacyl-[acyl-carrier-protein] dehydratase: fabZ.
(24) trans-Tetradec-2-enoyl-[acp] <=> Tetradecanoyl-[acp]. Tetradecanoyl-[acp] + NAD+ <=> trans-Tetradec-2-enoyl-[acp] + NADH + H+ (R04966, EC 1.3.1.9). Catalysed by enoyl-[acyl-carrier protein] reductase I: fabI. Alternatively: Tetradecanoyl-[acp] + NADP+ <=> trans-Tetradec-2-enoyl-[acp] + NADPH + H+ (R04967, EC 1.3.1.10). Catalysed by enoyl-[acyl-carrier protein] reductase I: fabI.
(25) Tetradecanoyl-[acp] + Malonyl-[acyl-carrier protein] => 3-Oxohexadecanoyl-[acp]. Tetradecanoyl-[acp] + Malonyl-[acyl-carrier protein] <=> 3-Oxohexadecanoyl-[acp] + CO2 + Acyl-carrier protein (R04968, EC 2.3.1.179, 2.3.1.41). Catalysed by 3-oxoacyl-[acyl-carrier-protein] synthase I: fabB; 3-oxoacyl-[acyl-carrier-protein] synthase II: fabF, P0E69_20450.
(26) 3-Oxohexadecanoyl-[acp] <=> (3R)-3-Hydroxypalmitoyl-[acyl-carrier protein]. (3R)-3-Hydroxypalmitoyl-[acyl-carrier protein] + NADP+ <=> 3-Oxohexadecanoyl-[acp] + NADPH + H+ (R04543, EC 1.1.1.100). Catalysed by 3-oxoacyl-[acyl-carrier protein] reductase: fabG, P0E69_15455, P0E69_20435, P0E69_22045.
(27) (3R)-3-Hydroxypalmitoyl-[acyl-carrier protein] <=> trans-Hexadec-2-enoyl-[acp]. (3R)-3-Hydroxypalmitoyl-[acyl-carrier protein] <=> trans-Hexadec-2-enoyl-[acp] + H2O (R04544, EC 4.2.1.59). Catalysed by 3-hydroxyacyl-[acyl-carrier protein] dehydratase / trans-2-decenoyl-[acyl-carrier protein] isomerase: fabA; 3-hydroxyacyl-[acyl-carrier-protein] dehydratase: fabZ.
(28) trans-Hexadec-2-enoyl-[acp] <=> Hexadecanoyl-[acp]. Hexadecanoyl-[acp] + NAD+ <=> trans-Hexadec-2-enoyl-[acp] + NADH + H+ (R04969, EC 1.3.1.9). Catalysed by enoyl-[acyl-carrier protein] reductase I: fabI. Alternatively: Hexadecanoyl-[acp] + NADP+ <=> trans-Hexadec-2-enoyl-[acp] + NADPH + H+ (R04970, EC 1.3.1.10). Catalysed by enoyl-[acyl-carrier protein] reductase I: fabI.

Reaction sequence 2 (genes listed for only part of it)
(1) Acetyl-CoA <=> Malonyl-CoA. ATP + Acetyl-CoA + HCO3- <=> ADP + Orthophosphate + Malonyl-CoA (R00742, EC 6.4.1.2). Catalysed by acetyl-CoA carboxylase, biotin carboxylase subunit: accC (P0E69_17965); acetyl-CoA carboxylase carboxyl transferase subunit alpha: accA (P0E69_04350); acetyl-CoA carboxylase carboxyl transferase subunit beta: accD (P0E69_05895); acetyl-CoA carboxylase biotin carboxyl carrier protein: accB (P0E69_17960).
(2) Malonyl-CoA => Malonyl-[acyl-carrier protein]. Malonyl-CoA + Acyl-carrier protein <=> CoA + Malonyl-[acyl-carrier protein] (R01626, EC 2.3.1.39). Catalysed by [acyl-carrier-protein] S-malonyltransferase: fabD (P0E69_12335).
(3) From the substrate of step 1: Acetyl-CoA => Acetyl-[acyl-carrier protein]. Reaction R01624. No gene is listed for this step.
(4) Acetyl-[acyl-carrier protein] + Malonyl-[acyl-carrier protein] => Acetoacetyl-[acp]. Reaction R04355 (fabB, fabF, P0E69_20450), as in step 1 of reaction sequence 1.
Alternative to steps 3-4: Acetyl-CoA + Malonyl-[acyl-carrier protein] => Acetoacetyl-[acp]. Acetyl-CoA + Malonyl-[acyl-carrier protein] <=> Acetoacetyl-[acp] + CoA + CO2 (R10707, EC 2.3.1.180). Catalysed by 3-oxoacyl-[acyl-carrier-protein] synthase III: P0E69_12340.

Further reactions
Hexadecanoic acid => Palmitoyl-CoA. ATP + Hexadecanoic acid + CoA <=> AMP + Palmitoyl-CoA + Diphosphate (R01280, EC 6.2.1.3). Catalysed by long-chain-fatty-acid---CoA ligase: fadD (P0E69_09300).
Acyl-[acyl-carrier protein] + Malonyl-[acyl-carrier protein] => 3-Oxoacyl-[acyl-carrier protein]. Acyl-[acyl-carrier protein] + Malonyl-[acyl-carrier protein] <=> 3-Oxoacyl-[acyl-carrier protein] + CO2 + Acyl-carrier protein (R02768, EC 2.3.1.179, 2.3.1.41). Catalysed by 3-oxoacyl-[acyl-carrier-protein] synthase I: fabB; 3-oxoacyl-[acyl-carrier-protein] synthase II: fabF, P0E69_20450.
3-Oxoacyl-[acyl-carrier protein] <=> (3R)-3-Hydroxyacyl-[acyl-carrier protein]. (3R)-3-Hydroxyacyl-[acyl-carrier protein] + NADP+ <=> 3-Oxoacyl-[acyl-carrier protein] + NADPH + H+ (R02767, EC 1.1.1.100). Catalysed by 3-oxoacyl-[acyl-carrier protein] reductase: fabG, P0E69_15455, P0E69_20435, P0E69_22045.
(3R)-3-Hydroxyacyl-[acyl-carrier protein] <=> trans-2,3-Dehydroacyl-[acyl-carrier protein]. (3R)-3-Hydroxyacyl-[acyl-carrier protein] <=> trans-2,3-Dehydroacyl-[acyl-carrier protein] + H2O (R10208, EC 4.2.1.59). Catalysed by 3-hydroxyacyl-[acyl-carrier protein] dehydratase / trans-2-decenoyl-[acyl-carrier protein] isomerase: fabA; 3-hydroxyacyl-[acyl-carrier-protein] dehydratase: fabZ.
trans-2,3-Dehydroacyl-[acyl-carrier protein] <=> Acyl-[acyl-carrier protein]. Acyl-[acyl-carrier protein] + NAD+ <=> trans-2,3-Dehydroacyl-[acyl-carrier protein] + NADH + H+ (R01403, EC 1.3.1.9). Catalysed by enoyl-[acyl-carrier protein] reductase I: fabI.
trans-2,3-Dehydroacyl-[acyl-carrier protein] <=> Acyl-[acyl-carrier protein]. Acyl-[acyl-carrier protein] + NADP+ <=> trans-2,3-Dehydroacyl-[acyl-carrier protein] + NADPH + H+ (R01404, EC 1.3.1.10). Catalysed by enoyl-[acyl-carrier protein] reductase I: fabI.
Hexadecanoyl-[acp] + Malonyl-[acyl-carrier protein] => 3-Oxostearoyl-[acp]. Hexadecanoyl-[acp] + Malonyl-[acyl-carrier protein] <=> 3-Oxostearoyl-[acp] + Acyl-carrier protein + CO2 (R07762, EC 2.3.1.179, 2.3.1.41). Catalysed by 3-oxoacyl-[acyl-carrier-protein] synthase I: fabB; 3-oxoacyl-[acyl-carrier-protein] synthase II: fabF, P0E69_20450.
3-Oxostearoyl-[acp] <=> (3R)-3-Hydroxyoctadecanoyl-[acyl-carrier protein]. 3-Oxostearoyl-[acp] + NADPH + H+ <=> (3R)-3-Hydroxyoctadecanoyl-[acyl-carrier protein] + NADP+ (R07763, EC 1.1.1.100). Catalysed by 3-oxoacyl-[acyl-carrier protein] reductase: fabG, P0E69_15455, P0E69_20435, P0E69_22045.
(3R)-3-Hydroxyoctadecanoyl-[acyl-carrier protein] <=> (2E)-Octadecenoyl-[acp]. (3R)-3-Hydroxyoctadecanoyl-[acyl-carrier protein] <=> (2E)-Octadecenoyl-[acp] + H2O (R07764, EC 2.3.1.-, 4.2.1.-). Catalysed by 3-hydroxyacyl-[acyl-carrier-protein] dehydratase: fabZ.
(2E)-Octadecenoyl-[acp] <=> Octadecanoyl-[acyl-carrier protein]. (2E)-Octadecenoyl-[acp] + NADH + H+ <=> Octadecanoyl-[acyl-carrier protein] + NAD+ (R07765, EC 1.3.1.9). Catalysed by enoyl-[acyl-carrier protein] reductase I: fabI.
trans-Dec-2-enoyl-[acp] <=> cis-Dec-3-enoyl-[acp] (R07639, EC 5.3.3.14). Catalysed by 3-hydroxyacyl-[acyl-carrier protein] dehydratase / trans-2-decenoyl-[acyl-carrier protein] isomerase: fabA.
Long-chain fatty acid => Long-chain acyl-CoA. ATP + Long-chain fatty acid + CoA <=> AMP + Diphosphate + Long-chain acyl-CoA (R00390, EC 6.2.1.3). Catalysed by long-chain-fatty-acid---CoA ligase: fadD.

Other genes on the map
acpP (P0E69_12325): acyl carrier protein [K02078]
P0E69_20440: acyl carrier protein [K02078]

The pathway described above: Fatty acid biosynthesis - Chimaeribacter arupi
KEGG pathway caru00061
Class: Metabolism > Lipid metabolism

Modules complete in this genome
beta-Oxidation, acyl-CoA synthesis (M00086)
Fatty acid biosynthesis, initiation (M00082)
Fatty acid biosynthesis, elongation (M00083)
